Organism: Comamonas testosteroni. Proteins placed by automatic annotation (unreviewed entries).

Sub-pathway: N(2)-acetyl-L-ornithine from L-glutamate
Step 1 of 4: amino-acid N-acetyltransferase (EC 2.3.1.1). Genes: argA (NCTC10698_02444, A0A0L7MRY6), argA (DZC30_19970, A0A373FAR8)
  L-glutamate + acetyl-CoA = N-acetyl-L-glutamate + CoA + H(+) [RHEA:24292]
Step 1 of 4: amino-acid N-acetyltransferase (EC 2.3.1.1); glutamate N-acetyltransferase (EC 2.3.1.35). Genes: argJ (DZC30_01885, A0A373FQV8), argJ (NCTC10698_01061, A0A8B4RZV0)
  L-glutamate + acetyl-CoA = N-acetyl-L-glutamate + CoA + H(+) [RHEA:24292]
  N(2)-acetyl-L-ornithine + L-glutamate = N-acetyl-L-glutamate + L-ornithine [RHEA:15349]
Step 2 of 4: acetylglutamate kinase (EC 2.7.2.8). Genes: argB (DZC30_06100, A0A373FNU7), argB (NCTC10698_04663, A0A8B4SAY8)
  N-acetyl-L-glutamate + ATP = N-acetyl-L-glutamyl 5-phosphate + ADP [RHEA:14629]
Step 3 of 4: N-acetyl-gamma-glutamyl-phosphate reductase (EC 1.2.1.38). Genes: argC (DZC30_04375, A0A373FQT0), argC (NCTC10698_00551, A0A8B4S084)
  N-acetyl-L-glutamate 5-semialdehyde + phosphate + NADP(+) = N-acetyl-L-glutamyl 5-phosphate + NADPH + H(+) [RHEA:21588]
Step 4 of 4: acetylornithine transaminase (EC 2.6.1.11). Genes: argD (DZC30_05320, A0A373FPV9), argD_1 (NCTC10698_00349, A0A8B4RZL1), argD_2 (NCTC10698_04075, A0A8B4S9P6)
  N(2)-acetyl-L-ornithine + 2-oxoglutarate = N-acetyl-L-glutamate 5-semialdehyde + L-glutamate [RHEA:18049]

Sub-pathway: carbamoyl phosphate from bicarbonate
Step 1 of 1: carbamoyl-phosphate synthase (glutamine-hydrolyzing) (EC 6.3.5.5). Genes: carA (DZC30_12560, A0A373FMK4), carA (NCTC10698_03633, A0A8B4S8V4)
  hydrogencarbonate + L-glutamine + 2 ATP + H2O = carbamoyl phosphate + L-glutamate + 2 ADP + phosphate + 2 H(+) [RHEA:18633]
  L-glutamine + H2O = L-glutamate + NH4(+) [RHEA:15889]
Step 1 of 1: carbamoyl-phosphate synthase (glutamine-hydrolyzing) (EC 6.3.5.5); carbamoyl-phosphate synthase (ammonia) (EC 6.3.4.16). Genes: carB (DZC30_12555, A0A373FKL3), carB (NCTC10698_03632, A0A8B4S5E2)
  hydrogencarbonate + L-glutamine + 2 ATP + H2O = carbamoyl phosphate + L-glutamate + 2 ADP + phosphate + 2 H(+) [RHEA:18633]
  hydrogencarbonate + NH4(+) + 2 ATP = carbamoyl phosphate + 2 ADP + phosphate + 2 H(+) [RHEA:18029]

Sub-pathway: L-arginine from L-ornithine and carbamoyl phosphate
Step 1 of 3: ornithine carbamoyltransferase (EC 2.1.3.3). Genes: argF (DZC30_05325, A0A373FPT8), argF (NCTC10698_04076, A0A8B4S7H4)
  carbamoyl phosphate + L-ornithine = L-citrulline + phosphate + H(+) [RHEA:19513]
Step 2 of 3: argininosuccinate synthase (EC 6.3.4.5). Genes: argG (NCTC10698_01756, A0A1Y1JEY7), argG (DZC30_08605, A0A373FN99)
  L-citrulline + L-aspartate + ATP = 2-(N(omega)-L-arginino)succinate + AMP + diphosphate + H(+) [RHEA:10932]
Step 3 of 3: argininosuccinate lyase (EC 4.3.2.1). Genes: argH (DZC30_03110, A0A373FSB6), argH_1 (NCTC10698_01252, A0A8B4S060), argH_2 (NCTC10698_02792, A0A8B4S5Y9)
  2-(N(omega)-L-arginino)succinate = fumarate + L-arginine [RHEA:24020]

Pathway: L-arginine biosynthesis (amino-acid biosynthesis) in Comamonas testosteroni.
